Organism: Homo sapiens
Evidence: text mining, prediction, high-throughput screens or automatic expansion of pathway diagrams; not curated as such by hand

Text-mined or predicted regulation:
Transcription factors without a cited paper, each regulates transcription of [this gene product]: CEBPA, CTCF, FOS, STAT1 [PAZAR, DoRothEA confidence D]

Target: DUSP21
Identifier: Q9H596
Protein name: Dual specificity protein phosphatase 21